# Other glycan degradation - Bacillus subtilis subsp. subtilis 168
KEGG pathway bsu00511
Organism: Bacillus subtilis subsp. subtilis 168 (Prokaryotes > Bacteria > Bacilli > Bacillus)
Class: Metabolism > Glycan biosynthesis and metabolism

Genes
yesZ (BSU07080): beta-galactosidase YesZ [K01190; EC 3.2.1.23]
lytD (BSU35780): beta-N-acetylglucosaminidase [K23989; EC 3.2.1.96]
